One subsystem of Path2Models BMID000000141556, a genome-scale metabolic model of Bradyrhizobium sp. S23321: 24 reactions and 7 genes.
The model assigns no subsystems; reactions are grouped by the KEGG pathway of their KEGG reaction, so a group may be only a fragment of its pathway. Arrows are two-way because the pipeline did not curate directions.

1. demethylspheroidene O-methyltransferase, EC 2.1.1.-, 2.1.1.210
   H(+) + S-adenosyl-L-homocysteine + methoxyneurosporene <=> S-adenosyl-L-methionine + 1-hydroxyneurosporene  (intracellular)
   Genes: S23_19160
   KEGG R07533

2. 1-hydroxy-1,2-dihydrolycopene:acceptor oxidoreductase, EC 1.3.99.27
   demethylspheroidene <=> 1-hydroxyneurosporene  (intracellular)
   Genes: S23_19140
   KEGG R07534

3. lycopene hydro-lyase (1-hydroxy-1,2-dihydrolycopene-forming), EC 4.2.1.131
   H2O + neurosporene <=> 1-hydroxyneurosporene  (intracellular)
   Genes: S23_19130
   KEGG R07532

4. S-adenosyl-L-methionine:demethylspheroidene O-methyltransferase, EC 2.1.1.210
   H(+) + S-adenosyl-L-homocysteine + spheroidene <=> S-adenosyl-L-methionine + demethylspheroidene  (intracellular)
   Genes: S23_19160
   KEGG R07535

5. S-adenosyl-L-methionine:demethylspheroidene O-methyltransferase, EC 2.1.1.-, 2.1.1.210
   H(+) + S-adenosyl-L-homocysteine + spirilloxanthin <=> S-adenosyl-L-methionine + hydroxyspirilloxanthin  (intracellular)
   Genes: S23_19160
   KEGG R07524

6. 1-hydroxy-1,2-dihydrolycopene:acceptor oxidoreductase, EC 1.3.99.27
   rhodovibrin <=> hydroxyspirilloxanthin  (intracellular)
   Genes: S23_19140
   KEGG R07523

7. S-adenosyl-L-methionine:demethylspheroidene O-methyltransferase, EC 2.1.1.210
   H(+) + S-adenosyl-L-homocysteine + 3,4,3',4'-Tetrahydrospirilloxanthin <=> S-adenosyl-L-methionine + 3',4'-Dihydrorhodovibrin  (intracellular)
   Genes: S23_19160
   KEGG R07529

8. lycopene hydro-lyase (1-hydroxy-1,2-dihydrolycopene-forming), EC 4.2.1.131
   H2O + 3,4-Dihydroanhydrorhodovibrin <=> 3',4'-Dihydrorhodovibrin  (intracellular)
   Genes: S23_19130
   KEGG R07528

9. S-adenosyl-L-methionine:demethylspheroidene O-methyltransferase, EC 2.1.1.210
   H(+) + S-adenosyl-L-homocysteine + 3,4-Dihydroanhydrorhodovibrin <=> rhodopin + S-adenosyl-L-methionine  (intracellular)
   Genes: S23_19160
   KEGG R07527

10. 1-hydroxy-1,2-dihydrolycopene:acceptor oxidoreductase, EC 1.3.99.27
   AH2 + (3E)-3,4-didehydrorhodopin <=> rhodopin + an oxidized electron acceptor  (intracellular)
   Genes: S23_19140
   KEGG R07520

11. lycopene hydro-lyase (1-hydroxy-1,2-dihydrolycopene-forming), EC 4.2.1.131
   H2O + lycopene <=> rhodopin  (intracellular)
   Genes: S23_19130
   KEGG R07519

12. 15-cis-phytoene:acceptor oxidoreductase, EC 1.3.99.-, 1.3.99.28, 1.3.99.29, 1.3.99.30, 1.3.99.31
   15-cis-phytoene + an oxidized electron acceptor <=> all-trans-phytofluene + AH2  (intracellular)
   Genes: S23_19090
   KEGG R09692

13. 15-cis-phytoene:acceptor oxidoreductase, EC 1.3.5.5, 1.3.99.-, 1.3.99.28, 1.3.99.29, 1.3.99.30, 1.3.99.31
   all-trans-zeta-carotene + AH2 <=> all-trans-phytofluene + an oxidized electron acceptor  (intracellular)
   Genes: S23_19090
   KEGG R04787

14. Neurosporene, hydrogen-donor:oxygen oxidoreductase, EC 1.3.5.6, 1.3.99.26, 1.3.99.30, 1.3.99.31
   2 H2O + lycopene + an oxidized electron acceptor <=> AH2 + dioxygen + neurosporene  (intracellular)
   Genes: S23_19090
   KEGG R04800

15. zeta-Carotene, hydrogen-donor:oxygen oxidoreductase, EC 1.3.5.6, 1.3.99.26, 1.3.99.28, 1.3.99.30, 1.3.99.31
   2 H2O + an oxidized electron acceptor + neurosporene <=> all-trans-zeta-carotene + AH2 + dioxygen  (intracellular)
   Genes: S23_19090
   KEGG R04798

16. S-adenosyl-L-methionine:demethylspheroidene O-methyltransferase, EC 2.1.1.-, 2.1.1.210
   H(+) + S-adenosyl-L-homocysteine + anhydrorhodovibrin <=> S-adenosyl-L-methionine + (3E)-3,4-didehydrorhodopin  (intracellular)
   Genes: S23_19160
   KEGG R07521

17. lycopene hydro-lyase (1-hydroxy-1,2-dihydrolycopene-forming), EC 4.2.1.131
   H2O + anhydrorhodovibrin <=> rhodovibrin  (intracellular)
   Genes: S23_19130
   KEGG R07522

18. lycopene hydro-lyase (1-hydroxy-1,2-dihydrolycopene-forming), EC 4.2.1.131
   gamma-carotene + H2O <=> 1'-Hydroxy-gamma-carotene  (intracellular)
   Genes: S23_19130
   KEGG R07516

19. lycopene hydro-lyase (1-hydroxy-1,2-dihydrolycopene-forming), EC 4.2.1.131
   H2O + spheroiden-2-one <=> Hydroxyspheroidenone  (intracellular)
   Genes: S23_19130
   KEGG R07539

20. lycopene hydro-lyase (1-hydroxy-1,2-dihydrolycopene-forming), EC 4.2.1.131
   H2O + spheroidene <=> Hydroxyspheroidene  (intracellular)
   Genes: S23_19130
   KEGG R07536

21. lycopene hydro-lyase (1-hydroxy-1,2-dihydrolycopene-forming), EC 4.2.1.131
   H2O + Chlorobactene <=> Hydroxychlorobactene  (intracellular)
   Genes: S23_19130
   KEGG R07543

22. Geranylgeranyl-diphosphate:geranylgeranyl-diphosphate geranylgeranyltransferase, EC 2.5.1.32, 2.5.1.99
   2 Geranylgeranyl diphosphate <=> diphosphate(3-) + (1R,2R,3R)-prephytoene diphosphate  (intracellular)
   Genes: S23_19100 or S23_34280 or S23_49950
   KEGG R02065

23. prephytoene diphosphate:geranylgeranyl-diphosphate geranylgeranyltransferase, EC 2.5.1.32
   diphosphate(3-) + 15-cis-phytoene <=> (1R,2R,3R)-prephytoene diphosphate  (intracellular)
   Genes: S23_19100 or S23_34280 or S23_49950
   KEGG R04218

24. prephytoene diphosphate:geranylgeranyl-diphosphate geranylgeranyltransferase, EC 2.5.1.32, 2.5.1.99
   diphosphate(3-) + all-trans-phytoene <=> (1R,2R,3R)-prephytoene diphosphate  (intracellular)
   Genes: S23_19100 or S23_34280 or S23_49950
   KEGG R07270

Subsystem: Carotenoid biosynthesis